Heme O biosynthesis in Cyclobacterium amurskyense

Class: Porphyrin-containing compound metabolism. Proteins placed by automatic annotation (unreviewed entries).

Sub-pathway: heme O from protoheme
Step 1 of 1: heme o synthase (EC 2.5.1.141). Genes: ctaB (CA2015_2230, A0A0H4PEX8)
  heme b + (2E,6E)-farnesyl diphosphate + H2O = Fe(II)-heme o + diphosphate [RHEA:28070]
